A KEGG organism pathway
Organism: Cenarchaeum symbiosum (Prokaryotes > Archaea > Nitrososphaerota > Cenarchaeum)
Projected from a reference pathway through KEGG orthologs, so not all of it need apply to this organism.

Reaction sequence 1 (genes listed for only part of it):
(1) 5-Phospho-alpha-D-ribose 1-diphosphate <=> 1-(5-Phospho-D-ribosyl)-ATP. 1-(5-Phospho-D-ribosyl)-ATP + Diphosphate <=> ATP + 5-Phospho-alpha-D-ribose 1-diphosphate (R01071, EC 2.4.2.17). Catalysed by ATP phosphoribosyltransferase: CENSYa_2035.
(2) 1-(5-Phospho-D-ribosyl)-ATP => Phosphoribosyl-AMP. Reaction R04035. No gene is listed for this step.
(3) Phosphoribosyl-AMP => 5-(5-Phospho-D-ribosylaminoformimino)-1-(5-phosphoribosyl)-imidazole-4-carboxamide. Phosphoribosyl-AMP + H2O <=> 5-(5-Phospho-D-ribosylaminoformimino)-1-(5-phosphoribosyl)-imidazole-4-carboxamide (R04037, EC 3.5.4.19). Catalysed by phosphoribosyl-AMP cyclohydrolase: CENSYa_2043.
(4) 5-(5-Phospho-D-ribosylaminoformimino)-1-(5-phosphoribosyl)-imidazole-4-carboxamide <=> N-(5'-Phospho-D-1'-ribulosylformimino)-5-amino-1-(5''-phospho-D-ribosyl)-4-imidazolecarboxamide (R04640, EC 5.3.1.16). Catalysed by phosphoribosylformimino-5-aminoimidazole carboxamide ribotide isomerase: CENSYa_2041.
(5) N-(5'-Phospho-D-1'-ribulosylformimino)-5-amino-1-(5''-phospho-D-ribosyl)-4-imidazolecarboxamide => D-erythro-1-(Imidazol-4-yl)glycerol 3-phosphate. N-(5'-Phospho-D-1'-ribulosylformimino)-5-amino-1-(5''-phospho-D-ribosyl)-4-imidazolecarboxamide + L-Glutamine <=> D-erythro-1-(Imidazol-4-yl)glycerol 3-phosphate + 1-(5'-Phosphoribosyl)-5-amino-4-imidazolecarboxamide + L-Glutamate (R04558, EC 4.3.2.10). Catalysed by imidazole glycerol-phosphate synthase subunit HisF: CENSYa_2042; imidazole glycerol-phosphate synthase subunit HisH: CENSYa_2040.
(6) D-erythro-1-(Imidazol-4-yl)glycerol 3-phosphate => 3-(Imidazol-4-yl)-2-oxopropyl phosphate. D-erythro-1-(Imidazol-4-yl)glycerol 3-phosphate <=> 3-(Imidazol-4-yl)-2-oxopropyl phosphate + H2O (R03457, EC 4.2.1.19). Catalysed by imidazoleglycerol-phosphate dehydratase: CENSYa_2039.
(7) 3-(Imidazol-4-yl)-2-oxopropyl phosphate <=> L-Histidinol phosphate. L-Histidinol phosphate + 2-Oxoglutarate <=> 3-(Imidazol-4-yl)-2-oxopropyl phosphate + L-Glutamate (R03243, EC 2.6.1.9). Catalysed by histidinol-phosphate aminotransferase: CENSYa_2037.
(8) L-Histidinol phosphate => L-Histidinol. Reaction R03013. No gene is listed for this step.
(9) L-Histidinol => L-Histidinal. L-Histidinol + NAD+ <=> L-Histidinal + NADH + H+ (R03012, EC 1.1.1.23). Catalysed by histidinol dehydrogenase: CENSYa_2036.
(10) L-Histidinal => L-Histidine. L-Histidinal + H2O + NAD+ <=> L-Histidine + NADH + H+ (R01163, EC 1.1.1.23). Catalysed by histidinol dehydrogenase: CENSYa_2036.

Further reactions:
  L-Histidine => Hercynine. L-Histidine + 3 S-Adenosyl-L-methionine + H+ <=> Hercynine + 3 S-Adenosyl-L-homocysteine (R01169, EC 2.1.1.44). Catalysed by L-histidine Nalpha-methyltransferase: CENSYa_0372.

The pathway described above: Histidine metabolism - Cenarchaeum symbiosum
KEGG pathway csy00340
Class: Metabolism > Amino acid metabolism
